NGF processing

Organism: Danio rerio
Source: Reactome R-DRE-167060; GO: nerve growth factor processing (GO:0032455)

Inferred computationally, by protein orthology, from the curated human pathway; names of forms and residue numbers follow that pathway's proteins.

Parent pathway: Expression and Processing of Neurotrophins

Evidence (PubMed): 12787574

Steps in order:

1. Part of pro-beta-NGF is processed to mature beta-NGF
Inputs: pro-beta-NGF homodimer
Outputs: mature beta-NGF homodimer
Location: Golgi lumen
Catalyst: Subtilisin/kexin convertase (Calcium dependant), serine-type endopeptidase activity (EC 3.4.21.-)
Where:
  pro-beta-NGF homodimer = complex of 2 NGF(19-241) (ngfb)
  mature beta-NGF homodimer = complex of 2 NGF (ngfb)
  Subtilisin/kexin convertase (Calcium dependant) = complex of Ca2+, Subtilisin/kexin-like convertase
  Subtilisin/kexin-like convertase = any of pcsk5b, FURIN
Evidence (PubMed): 18204444, 8615794, 16025106
Leads to: step 2

2. Pro-beta-NGF and mature beta-NGF are secreted
Inputs: pro-beta-NGF homodimer [Golgi lumen] + mature beta-NGF homodimer [Golgi lumen]
Outputs: mature beta-NGF homodimer [extracellular region] + pro-beta-NGF homodimer [extracellular region]
Evidence (PubMed): 12787574

Genes (3): F1QQ43, ngfb, pcsk5b